DNA damage response > DNA repair polymerase activities > DNA polymerase (REV1)
Lotus japonicus, MapMan bin assignment (MapMan store resource 543)

Identifier: 14.2.5
Parent bin: DNA damage response > DNA repair polymerase activities

Genes assigned to this bin (1):
- lotjagi2g1v0461300
